One carbon pool by folate - Zygotorulaspora mrakii
KEGG pathway zmk00670
Organism: Zygotorulaspora mrakii (Eukaryotes > Fungi > Ascomycetes > Saccharomycetes)
The steps and any description are KEGG's general ones. This genome's genes are matched to them by orthology.
Only part of this genome's gene assignments is listed here.
Class: Metabolism > Metabolism of cofactors and vitamins

[C1-unit interconversion, eukaryotes (module M00141, complete in this genome)]
(1) Tetrahydrofolate <=> 5,10-Methylenetetrahydrofolate. 5,10-Methylenetetrahydrofolate + Glycine + H2O <=> Tetrahydrofolate + L-Serine (R00945, EC 2.1.2.1). Catalysed by glycine hydroxymethyltransferase: HG535_0C04760, HG535_0D05800.
(2) 5,10-Methylenetetrahydrofolate <=> 5,10-Methenyltetrahydrofolate. 5,10-Methylenetetrahydrofolate + NADP+ <=> 5,10-Methenyltetrahydrofolate + NADPH (R01220, EC 1.5.1.5). Catalysed by methylenetetrahydrofolate dehydrogenase (NADP+) / methenyltetrahydrofolate cyclohydrolase / formyltetrahydrofolate synthetase: HG535_0A03250, HG535_0B00580. Alternatively: 5,10-Methylenetetrahydrofolate + NAD+ <=> 5,10-Methenyltetrahydrofolate + NADH (R01218, EC 1.5.1.15). Catalysed by methylenetetrahydrofolate dehydrogenase (NAD+): HG535_0F05720.
(3) 5,10-Methenyltetrahydrofolate <=> 10-Formyltetrahydrofolate. 5,10-Methenyltetrahydrofolate + H2O <=> 10-Formyltetrahydrofolate + H+ (R01655, EC 3.5.4.9). Catalysed by methylenetetrahydrofolate dehydrogenase (NADP+) / methenyltetrahydrofolate cyclohydrolase / formyltetrahydrofolate synthetase: HG535_0A03250, HG535_0B00580.
(4) 10-Formyltetrahydrofolate <=> Tetrahydrofolate. Tetrahydrofolate + Formate + ATP <=> ADP + Orthophosphate + 10-Formyltetrahydrofolate (R00943, EC 6.3.4.3). Catalysed by methylenetetrahydrofolate dehydrogenase (NADP+) / methenyltetrahydrofolate cyclohydrolase / formyltetrahydrofolate synthetase: HG535_0A03250, HG535_0B00580.

[Cysteine biosynthesis, homocysteine + serine => cysteine (module M00338, complete in this genome)]
(1) L-Serine + L-Homocysteine => L-Cystathionine. L-Serine + L-Homocysteine <=> L-Cystathionine + H2O (R01290, EC 4.2.1.22). Catalysed by cystathionine beta-synthase: HG535_0B05670.
(2) L-Cystathionine => L-Cysteine. L-Cystathionine + H2O <=> L-Cysteine + Ammonia + 2-Oxobutanoate (R01001, EC 4.4.1.1). Catalysed by cystathionine gamma-lyase: HG535_0E03010.

[Methionine degradation (module M00035, partly present)]
(1) L-Methionine => S-Adenosyl-L-methionine. Orthophosphate + Diphosphate + S-Adenosyl-L-methionine <=> ATP + L-Methionine + H2O (R00177, EC 2.5.1.6). Catalysed by S-adenosylmethionine synthetase: HG535_0A00750.
(2) S-Adenosyl-L-methionine => S-Adenosyl-L-homocysteine. Reaction R04858.
(3) S-Adenosyl-L-homocysteine => L-Homocysteine. S-Adenosyl-L-homocysteine + H2O <=> Adenosine + L-Homocysteine (R00192, EC 3.13.2.1). Catalysed by adenosylhomocysteinase: HG535_0G04780.
(4) L-Serine + L-Homocysteine => L-Cystathionine. Reaction R01290 (HG535_0B05670), as in step 1 of module M00338.

[Further reactions]
Tetrahydrofolate <=> 5,10-Methylenetetrahydrofolate. [Protein]-S8-aminomethyldihydrolipoyllysine + Tetrahydrofolate <=> Dihydrolipoylprotein + 5,10-Methylenetetrahydrofolate + Ammonia (R04125, EC 2.1.2.10). Catalysed by glycine cleavage system T protein (aminomethyltransferase): HG535_0C01920.
5,10-Methylenetetrahydrofolate => 5-Methyltetrahydrofolate. 5-Methyltetrahydrofolate + NADP+ <=> 5,10-Methylenetetrahydrofolate + NADPH + H+ (R01224, EC 1.5.1.53). Catalysed by methylenetetrahydrofolate reductase (NADPH): HG535_0B03260, HG535_0C01620.
5,10-Methylenetetrahydrofolate <=> Dihydrofolate. dUMP + 5,10-Methylenetetrahydrofolate <=> Dihydrofolate + dTMP (R02101, EC 2.1.1.45). Catalysed by thymidylate synthase: HG535_0F05770.
Dihydrofolate <=> Tetrahydrofolate. Tetrahydrofolate + NAD+ <=> Dihydrofolate + NADH + H+ (R00936, EC 1.5.1.3). Catalysed by dihydrofolate reductase: HG535_0A05930.
Dihydrofolate <=> Tetrahydrofolate. Tetrahydrofolate + NADP+ <=> Dihydrofolate + NADPH + H+ (R00939, EC 1.5.1.3). Catalysed by dihydrofolate reductase: HG535_0A05930.
5,10-Methenyltetrahydrofolate => Folinic acid. Folinic acid <=> 5,10-Methenyltetrahydrofolate + H2O (R02300, EC 2.1.2.10). Catalysed by glycine cleavage system T protein (aminomethyltransferase): HG535_0C01920.
Folinic acid => 5,10-Methenyltetrahydrofolate. ATP + Folinic acid + H+ <=> ADP + Orthophosphate + 5,10-Methenyltetrahydrofolate (R02301, EC 6.3.3.2). Catalysed by 5-formyltetrahydrofolate cyclo-ligase: HG535_0H04290.
5,10-Methenyltetrahydrofolate => Tetrahydrofolate. 5'-Phosphoribosylglycinamide + 5,10-Methenyltetrahydrofolate + H2O <=> 5'-Phosphoribosyl-N-formylglycinamide + Tetrahydrofolate (R04326, EC 2.1.2.2). Catalysed by phosphoribosylglycinamide formyltransferase: HG535_0D04750.
10-Formyltetrahydrofolate <=> Tetrahydrofolate. 10-Formyltetrahydrofolate + 5'-Phosphoribosylglycinamide <=> Tetrahydrofolate + 5'-Phosphoribosyl-N-formylglycinamide (R04325, EC 2.1.2.2). Catalysed by phosphoribosylglycinamide formyltransferase: HG535_0D04750.
10-Formyltetrahydrofolate <=> Tetrahydrofolate. 10-Formyltetrahydrofolate + 1-(5'-Phosphoribosyl)-5-amino-4-imidazolecarboxamide <=> Tetrahydrofolate + 1-(5'-Phosphoribosyl)-5-formamido-4-imidazolecarboxamide (R04560, EC 2.1.2.3). Catalysed by phosphoribosylaminoimidazolecarboxamide formyltransferase / IMP cyclohydrolase: HG535_0D02770.
L-Homocysteine => L-Methionine. S-Methyl-L-methionine + L-Homocysteine <=> 2 L-Methionine (R11063, EC 2.1.1.10). Catalysed by homocysteine S-methyltransferase: HG535_0A00170.
Folate => Tetrahydrofolate. Tetrahydrofolate + 2 NAD+ <=> Folate + 2 NADH + 2 H+ (R00937, EC 1.5.1.3). Catalysed by dihydrofolate reductase: HG535_0A05930.
Folate => Tetrahydrofolate. Tetrahydrofolate + 2 NADP+ <=> Folate + 2 NADPH + 2 H+ (R00940, EC 1.5.1.3). Catalysed by dihydrofolate reductase: HG535_0A05930.
Folate <=> Dihydrofolate. Dihydrofolate + NAD+ <=> Folate + NADH + H+ (R02235, EC 1.5.1.3). Catalysed by dihydrofolate reductase: HG535_0A05930.
Folate <=> Dihydrofolate. Dihydrofolate + NADP+ <=> Folate + NADPH + H+ (R02236, EC 1.5.1.3). Catalysed by dihydrofolate reductase: HG535_0A05930.

[Other genes on the map]
HG535_0A06770: uncharacterized protein [K00281; EC 1.4.4.2]
HG535_0H02190: uncharacterized protein [K00382; EC 1.8.1.4]
HG535_0E02310: uncharacterized protein [K02437]

[Modules complete in this genome]
C1-unit interconversion, eukaryotes (M00141)
Cysteine biosynthesis, homocysteine + serine => cysteine (M00338)
Glycine cleavage system (M00621)
